Wybutosine-tRNA(Phe) biosynthesis in Leishmania infantum

Class: tRNA modification. Proteins placed by automatic annotation (unreviewed entries).

Member: tRNA 4-demethylwyosine synthase (AdoMet-dependent) (EC 4.1.3.44). Genes: LINJ_05_0750 (A4HSJ7)
  N(1)-methylguanosine(37) in tRNA(Phe) + pyruvate + S-adenosyl-L-methionine = 4-demethylwyosine(37) in tRNA(Phe) + 5'-deoxyadenosine + L-methionine + CO2 + H2O [RHEA:36347]
Member: tRNA(Phe) [7-(3-amino-3-carboxypropyl)wyosine(37)-O]-methyltransferase (EC 2.1.1.290); tRNA(Phe) {7-[3-amino-3-(methoxycarbonyl)propyl]wyosine(37)-N}-methoxycarbonyltransferase (EC 2.3.1.231). Genes: LINJ_35_2990 (A4IBI2)
  7-[(3S)-3-amino-3-carboxypropyl]wyosine(37) in tRNA(Phe) + S-adenosyl-L-methionine = 7-[(3S)-(3-amino-3-methoxycarbonyl)propyl]wyosine(37) in tRNA(Phe) + S-adenosyl-L-homocysteine [RHEA:36903]
  7-[(3S)-(3-amino-3-methoxycarbonyl)propyl]wyosine(37) in tRNA(Phe) + S-adenosyl-L-methionine + CO2 = wybutosine(37) in tRNA(Phe) + S-adenosyl-L-homocysteine + 2 H(+) [RHEA:37119]
